Organism: Prauserella muralis. Proteins placed by automatic annotation (unreviewed entries).

Member: apolipoprotein N-acyltransferase (EC 2.3.1.269). Genes: lnt (BAY60_21695, A0A2V4AQZ5), lnt (BAY60_18370, A0A2V4B344)
  N-terminal S-1,2-diacyl-sn-glyceryl-L-cysteinyl-[lipoprotein] + a glycerophospholipid = N-acyl-S-1,2-diacyl-sn-glyceryl-L-cysteinyl-[lipoprotein] + a 2-acyl-sn-glycero-3-phospholipid + H(+) [RHEA:48228]

Pathway: lipoprotein biosynthesis (N-acyl transfer) (protein modification) in Prauserella muralis.
